# Fructose and mannose metabolism - Aspergillus nidulans
KEGG pathway ani00051
Organism: Aspergillus nidulans (Eukaryotes > Fungi > Ascomycetes > Eurotiomycetes)
Derived from the reference map by orthology, which does not show that the pathway is active here.
Class: Metabolism > Carbohydrate metabolism

[GDP-Man biosynthesis, Man => GDP-Man (module M01015, complete in this genome)]
1) D-Mannose => D-Mannose 6-phosphate. ATP + D-Mannose <=> ADP + D-Mannose 6-phosphate (R01326, EC 2.7.1.1). Catalysed by hexokinase: ANIA_02638, ANIA_04255, ANIA_07459.
2) D-Mannose 6-phosphate <=> D-Mannose 1-phosphate (R01818, EC 5.4.2.8). Catalysed by phosphomannomutase: ANIA_10710.
3) D-Mannose 1-phosphate => GDP-mannose. GTP + D-Mannose 1-phosphate <=> Diphosphate + GDP-mannose (R00885, EC 2.7.7.13). Catalysed by mannose-1-phosphate guanylyltransferase: ANIA_01911, ANIA_05586.

[Further reactions]
D-Fructose 6-phosphate <=> D-Mannose 6-phosphate. D-Mannose 6-phosphate <=> D-Fructose 6-phosphate (R00772, EC 5.3.1.8). Catalysed by mannose-6-phosphate isomerase: ANIA_00667, ANIA_01715.
D-Fructose => D-Fructose 6-phosphate. ATP + D-Fructose <=> ADP + D-Fructose 6-phosphate (R00760, EC 2.7.1.1). Catalysed by hexokinase: ANIA_02638, ANIA_04255, ANIA_07459.
D-Fructose 6-phosphate => D-Fructose 1,6-bisphosphate. ATP + D-Fructose 6-phosphate <=> ADP + D-Fructose 1,6-bisphosphate (R00756, EC 2.7.1.11). Catalysed by 6-phosphofructokinase 1: ANIA_03223.
D-Fructose 1,6-bisphosphate => D-Fructose 6-phosphate. D-Fructose 1,6-bisphosphate + H2O <=> D-Fructose 6-phosphate + Orthophosphate (R00762, EC 3.1.3.11). Catalysed by fructose-1,6-bisphosphatase I: ANIA_05604.
D-Fructose 1,6-bisphosphate <=> D-Glyceraldehyde 3-phosphate. D-Fructose 1,6-bisphosphate <=> Glycerone phosphate + D-Glyceraldehyde 3-phosphate (R01068, EC 4.1.2.13). Catalysed by fructose-bisphosphate aldolase, class II: ANIA_01888, ANIA_02334, ANIA_02875.
D-Glyceraldehyde 3-phosphate <=> Glycerone phosphate (R01015, EC 5.3.1.1). Catalysed by triosephosphate isomerase (TIM): ANIA_05908, ANIA_06900.
D-Fructose 6-phosphate => beta-D-Fructose 2,6-bisphosphate. ATP + D-Fructose 6-phosphate <=> ADP + beta-D-Fructose 2,6-bisphosphate (R13202, EC 2.7.1.105). Catalysed by 6-phosphofructo-2-kinase: ANIA_05144.
beta-D-Fructose 2,6-bisphosphate => D-Fructose 6-phosphate. beta-D-Fructose 2,6-bisphosphate + H2O <=> D-Fructose 6-phosphate + Orthophosphate (R00763, EC 3.1.3.46). Catalysed by 6-phosphofructo-2-kinase / fructose-2,6-biphosphatase 2: ANIA_10844; 6-phosphofructo-2-kinase / fructose-2,6-biphosphatase 4: ANIA_10824.
D-Fructose => D-Fructose 1-phosphate. ATP + D-Fructose <=> ADP + D-Fructose 1-phosphate (R00866, EC 2.7.1.3). Catalysed by ketohexokinase: ANIA_10054.
D-Fructose 1-phosphate <=> Glycerone phosphate + D-Glyceraldehyde (R02568, EC 4.1.2.13). Catalysed by fructose-bisphosphate aldolase, class II: ANIA_01888, ANIA_02334, ANIA_02875.
D-Glyceraldehyde => D-Glyceraldehyde 3-phosphate. ATP + D-Glyceraldehyde <=> ADP + D-Glyceraldehyde 3-phosphate (R01059, EC 2.7.1.28). Catalysed by triose/dihydroxyacetone kinase / FAD-AMP lyase (cyclizing): ANIA_00034.
1,4-beta-D-Mannan => D-Mannose. 1,4-beta-D-Mannan + (n-1) H2O <=> n D-Mannose (R01332, EC 3.2.1.78). Catalysed by mannan endo-1,4-beta-mannosidase: ANIA_03326, ANIA_03336, ANIA_07413; mannan endo-1,4-beta-mannosidase: ANIA_03297, ANIA_03358, ANIA_06427, ANIA_07639, ANIA_09276.
Fructan => D-Fructose. Fructan(n+1) + H2O <=> D-Fructose + Fructan(n) (R00879, EC 3.2.1.80). Catalysed by fructan beta-fructosidase: ANIA_05012.
L-Rhamnofuranose => L-Rhamnono-1,4-lactone. L-Rhamnofuranose + NAD+ <=> L-Rhamnono-1,4-lactone + NADH + H+ (R03942, EC 1.1.1.173). Catalysed by L-rhamnose 1-dehydrogenase: ANIA_01886, ANIA_04186.
L-Rhamnono-1,4-lactone => L-Rhamnonate. L-Rhamnono-1,4-lactone + H2O <=> L-Rhamnonate (R03772, EC 3.1.1.65). Catalysed by L-rhamnono-1,4-lactonase: ANIA_03740.
L-Rhamnonate => 2-Dehydro-3-deoxy-L-rhamnonate. L-Rhamnonate <=> 2-Dehydro-3-deoxy-L-rhamnonate + H2O (R03774, EC 4.2.1.90). Catalysed by L-rhamnonate dehydratase: ANIA_05672.
2-Dehydro-3-deoxy-L-rhamnonate => (S)-Lactaldehyde. 2-Dehydro-3-deoxy-L-rhamnonate <=> (S)-Lactaldehyde + Pyruvate (R02261, EC 4.1.2.53). Catalysed by 2-keto-3-deoxy-L-rhamnonate aldolase: ANIA_07929.
D-Sorbitol <=> D-Fructose. D-Sorbitol + NAD+ <=> D-Fructose + NADH + H+ (R00875, EC 1.1.1.14). Catalysed by L-iditol 2-dehydrogenase: ANIA_00774, ANIA_02666.
D-Allose 6-phosphate <=> D-Allulose 6-phosphate (R09030, EC 5.3.1.6). Catalysed by ribose 5-phosphate isomerase B: ANIA_05907.
L-Sorbose => D-Sorbitol. D-Sorbitol + NADP+ <=> L-Sorbose + NADPH + H+ (R07346, EC 1.1.1.289). Catalysed by sorbose reductase: ANIA_05547, ANIA_07590, ANIA_08113, ANIA_08819.
L-Rhamnose => L-Rhamnono-1,4-lactone. L-Rhamnose + NADP+ <=> L-Rhamnono-1,4-lactone + NADPH + H+ (R10788, EC 1.1.1.377, 1.1.1.378). Catalysed by L-rhamnose 1-dehydrogenase: ANIA_01886, ANIA_04186.
L-Rhamnose => L-Rhamnono-1,4-lactone. L-Rhamnose + NAD+ <=> L-Rhamnono-1,4-lactone + NADH + H+ (R10995, EC 1.1.1.378). Catalysed by L-rhamnose 1-dehydrogenase: ANIA_01886, ANIA_04186.
D-Mannitol 1-phosphate <=> D-Fructose 6-phosphate. D-Mannitol 1-phosphate + NAD+ <=> D-Fructose 6-phosphate + NADH + H+ (R00758, EC 1.1.1.17). Catalysed by mannitol-1-phosphate 5-dehydrogenase: ANIA_05975.
Mannitol <=> D-Fructose. Mannitol + NAD+ <=> D-Fructose + NADH + H+ (R00868, EC 1.1.1.67). Catalysed by mannitol 2-dehydrogenase: ANIA_02815.

[Compounds on the reference map, across all species]
D-Fructose 6-phosphate; D-Fructose; GDP-mannose; Glycerone phosphate; D-Glyceraldehyde 3-phosphate; D-Mannose; (S)-Lactate; L-Sorbose; alpha-D-Glucose; D-Mannose 6-phosphate; GDP-L-fucose; D-Fructose 1,6-bisphosphate; Mannitol; (S)-Lactaldehyde; Mannan; L-Rhamnose; D-Glyceraldehyde; D-Mannose 1-phosphate; D-Mannitol 1-phosphate; beta-D-Fructose 2,6-bisphosphate; D-Sorbitol; L-Rhamnulose; GDP-D-mannuronate; L-Fucose; D-Fructose 1-phosphate; Sorbitol 6-phosphate; L-Fuculose 1-phosphate; L-Rhamnulose 1-phosphate; GDP-4-dehydro-6-deoxy-D-mannose; Fructan; D-Allose; L-Fuconate; L-Fuculose; (Alginate)n; L-Rhamnonate; L-Rhamnofuranose; 1,4-beta-D-Mannan; Sorbose 1-phosphate; D-Allose 6-phosphate; GDP-6-deoxy-D-talose; L-Fucose 1-phosphate; L-Rhamnono-1,4-lactone; GDP-6-deoxy-D-mannose; beta-D-Fructose 2-phosphate; 2-Dehydro-3-deoxy-L-fuconate; 2-Dehydro-3-deoxy-L-rhamnonate; (beta-D-Mannuronate)n; Oligouronide with 4-deoxy-alpha-L-erythro-hex-4-enopyranuronosyl group; ADP-mannose; 2-(alpha-D-Mannosyl)-3-phosphoglycerate; 2-O-(alpha-D-Mannosyl)-D-glycerate; L-Fucono-1,5-lactone; D-Allulose 6-phosphate; 2,4-Diketo-3-deoxy-L-fuconate; beta-L-Fucopyranose

[Modules complete in this genome]
GDP-Man biosynthesis, Man => GDP-Man (M01015)
GDP-Man biosynthesis, Fru-6P => GDP-Man (M01000)

[Related pathways]
Glycolysis / Gluconeogenesis; Galactose metabolism; Ascorbate and aldarate metabolism; N-Glycan biosynthesis; Amino sugar and nucleotide sugar metabolism; Pyruvate metabolism
